RNA > regulation of transcription > bHLH,Basic Helix-Loop-Helix family
Physcomitrium patens, MapMan bin assignment (MapMan 3, cosmoss V1.6)

Identifier: 27.3.6
Parent bin: RNA > regulation of transcription

Genes assigned to this bin (61):
Pp1s194_88V6.1 Pp1s226_51V6.1 Pp1s1_263V6.1 Pp1s159_28V6.1 Pp1s519_13V6.1 Pp1s11_350V6.2 Pp1s31_240V6.1 Pp1s257_22V6.1 Pp1s31_380V6.1 Pp1s42_136V6.1 Pp1s38_120V6.1 Pp1s246_45V6.3 Pp1s194_88V6.2 Pp1s80_34V6.1 Pp1s13_304V6.2 Pp1s68_190V6.1 Pp1s74_41V6.1 Pp1s30_360V6.1 Pp1s171_10V6.1 Pp1s11_350V6.1 Pp1s211_76V6.1 Pp1s42_136V6.2 Pp1s31_108V6.1 Pp1s90_29V6.1 Pp1s229_67V6.2
Pp1s229_67V6.1 Pp1s5_289V6.1 Pp1s270_17V6.1 Pp1s28_419V6.1 Pp1s79_119V6.1 Pp1s386_12V6.1 Pp1s3_323V6.1 Pp1s266_21V6.1 Pp1s334_14V6.1 Pp1s209_22V6.2 Pp1s31_240V6.3 Pp1s226_51V6.2 Pp1s13_304V6.1 Pp1s31_240V6.2 Pp1s69_95V6.1 Pp1s212_62V6.1 Pp1s107_205V6.1 Pp1s231_17V6.1 Pp1s37_126V6.1 Pp1s246_45V6.1 Pp1s377_42V6.1 Pp1s371_38V6.1 Pp1s68_190V6.2 Pp1s280_32V6.1 Pp1s93_186V6.1
Pp1s209_22V6.1 Pp1s173_83V6.1 Pp1s25_255V6.1 Pp1s211_76V6.2 Pp1s167_124V6.1 Pp1s7_37V6.1 Pp1s51_178V6.1 Pp1s74_38V6.1 Pp1s69_90V6.1 Pp1s145_69V6.1 Pp1s71_321V6.1
